Carbohydrate-active enzymes of one genome, by CAZy family (locus or protein name [GenBank protein]).
Glycoside Hydrolases (GH) in 37 proteins; GlycosylTransferases (GT) in 66 proteins; Polysaccharide Lyases (PL) in 1 proteins; Carbohydrate Esterases (CE) in 3 proteins; Carbohydrate-Binding Modules (CBM) in 6 proteins

GH1
  FIV06_15245 (BglA) [QFS98782.1]
GH2
  FIV06_10060 (UidA) [QFS97761.1]
  FIV06_26965 [QFT01100.1]
GH3
  FIV06_21325 (NagZ) [QFS99984.1]
GH5
  FIV06_26930 (CelC) [QFT01093.1]
GH8
  FIV06_12885 [QFS98316.1]
GH13
  FIV06_01725 (MalL) [QFS96118.1]
GH16
  FIV06_13105 (ExsH) [QFS98360.1]
GH20
  FIV06_21640 [QFT00046.1]
GH23
  FIV06_18085 (MltF) [QFS99349.1]
  FIV06_18465 [QFS99424.1]
  FIV06_07095 (SlT) [QFS97180.1]
  FIV06_14995 (MltC) [QFS98733.1]
  FIV06_25355 (MltD) [QFT00783.1]
GH24
  FIV06_23825 (Rrrd2) [QFT00478.1]
  FIV06_14865 (Rrrd1) (fragment) [QFS98707.1]
GH25
  FIV06_08610 (Acm1) [QFS97480.1]
  FIV06_19175 (Acm2) [QFS99561.1]
GH31
  FIV06_10040 (YicI) [QFS97757.1]
GH36
  FIV06_11645 (RafA) [QFS98068.1]
GH42
  FIV06_11620 [QFS98063.1]
GH43+CBM91
  FIV06_05055 (XynB) [QFS96779.1]
GH51
  FIV06_28715 (AbfA) [QFT01447.1]
GH63
  FIV06_11820 [QFS98103.1]
GH102
  FIV06_05730 (MltA) [QFS96908.1]
GH103
  FIV06_03805 (Mltb1) [QFS96530.1]
  FIV06_10620 (Mltb2) [QFS97867.1]
  FIV06_24715 (Mltb5) [QFT00655.1]
  FIV06_22910 (Mltb4) [QFT00296.1]
  FIV06_16450 (Mltb3) [QFS99022.1]
GH108
  FIV06_15820 [QFS98896.1]
GH114
  FIV06_20515 [QFS99824.1]
GH186
  FIV06_28440 (Mdog2) [QFT01392.1]
  FIV06_15475 (Mdog1) [QFS98828.1]
GH188
  FIV06_24785 (Ytet2) [QFT00669.1]
GHnc
  FIV06_20075 [QFS99737.1]
  FIV06_28205 [QFT01345.1]
GT1
  FIV06_25895 (ErycIII) [QFT00890.1]
  FIV06_25580 [QFT00827.1]
  FIV06_25565 [QFT00824.1]
GT2
  FIV06_13055 [QFS98350.1]
  FIV06_03265 [QFS96424.1]
  FIV06_12895 (Bcsa2) [QFS98318.1]
  FIV06_14425 [QFS98619.1]
  FIV06_16300 (PglI) [QFS98992.1]
  FIV06_30255 [QFT01754.1]
  FIV06_15465 (Opgh1) [QFS98826.1]
  FIV06_09550 [QFS97667.1]
  FIV06_27015 (Opgh2) [QFT01110.1]
  FIV06_18685 [QFS99468.1]
  FIV06_02835 (Bcsa1) [QFS96338.1]
  FIV06_04680 [QFS96704.1]
  FIV06_26950 [QFT01097.1]
  FIV06_21770 (ArnC) [QFT00072.1]
  FIV06_00420 [QFS95858.1]
  FIV06_01060 [QFS95986.1]
  FIV06_01730 [QFS96119.1]
GT2+GT2
  FIV06_24345 (TuaG) [QFT00581.1]
GT2+GT4
  FIV06_13095 (EpsJ) [QFS98358.1]
GT4
  FIV06_08080 (fragment) [QFS97375.1]
  FIV06_14445 (Murg1) [QFS98623.1]
  FIV06_13065 (Msha2) [QFS98352.1]
  FIV06_30260 (Pglh2) [QFT01755.1]
  FIV06_13030 (Kane1) [QFS98345.1]
  FIV06_25575 (Pimb2) [QFT00826.1]
  FIV06_25805 (Mfpsa1) [QFT00872.1]
  FIV06_30215 (PglA) [QFT01746.1]
  FIV06_30310 (TreT) [QFT01765.1]
  FIV06_16160 (MgtA) [QFS98964.1]
  FIV06_04685 (RfaG) [QFS96705.1]
  FIV06_25570 (Pimb1) [QFT00825.1]
  FIV06_29310 (Pglh1) [QFT01565.1]
  FIV06_07960 (Msha1) [QFS97351.1]
  FIV06_27000 (Mfpsa2) [QFT01107.1]
  FIV06_26925 [QFT01092.1]
  FIV06_30300 (Msha3) [QFT01763.1]
  FIV06_24305 (TuaC) [QFT00574.1]
  FIV06_13080 (Kane2) [QFS98355.1]
GT8
  FIV06_19090 [QFS99545.1]
GT8+GT107
  FIV06_26800 (GspA) [QFT01067.1]
GT11
  FIV06_04695 (fragment) [QFS96707.1]
GT17
  FIV06_17455 [QFS99223.1]
GT19
  FIV06_19905 (LpxB) [QFS99703.1]
GT25
  FIV06_04700 [QFS96708.1]
GT26
  FIV06_26915 (TagA) [QFT01090.1]
GT28
  FIV06_15095 (Murg2) [QFS98752.1]
  FIV06_08090 (UgtP) [QFS97377.1]
GT30
  FIV06_00770 (WaaA) [QFS95928.1]
GT41
  FIV06_12420 [QFS98223.1]
GT51
  FIV06_05785 (Pbpg1) [QFS96919.1]
  FIV06_18065 (Mrca1) [QFS99345.1]
  FIV06_19530 (Mrca2) [QFS99632.1]
  FIV06_24695 (Pbpf2) [QFT00651.1]
  FIV06_06775 (Pbpg2) [QFS97116.1]
  FIV06_01965 (Pbpf1) (fragment) [QFS96165.1]
GT83
  FIV06_25435 [QFT00798.1]
GT107
  FIV06_26780 (fragment) [QFT01063.1]
  FIV06_22315 [QFT00178.1]
GT119
  FIV06_15090 (FtsW) [QFS98751.1]
GTnc
  FIV06_04710 [QFS96710.1]
  FIV06_24335 [QFT00579.1]
PL1
  FIV06_30280 [QFT01759.1]
CE4
  FIV06_01315 (UaO) [QFS96037.1]
CE9
  FIV06_21555 (NagA) [QFT00029.1]
CE11
  FIV06_15130 (LpxC) [QFS98759.1]
CBM50
  FIV06_21275 (NlpD) [QFS99974.1]
  FIV06_23615 [QFT00437.1]
  FIV06_16765 [QFS99085.1]
  FIV06_17115 [QFS99155.1]
CBMnc
  FIV06_25815 [QFT00874.1]

Together, these records describe Labrenzia sp. THAF191b.